MapMan bin: RNA processing > pre-mRNA splicing > U2-type-intron-specific major spliceosome > U2 small nuclear ribonucleoprotein particle (snRNP) > protein factor (U2A)
Species: Aquilegia oxysepala
Database: MapMan bin assignment (PLAZA 5.0)
Identifier: 16.2.1.2.1
Parent bin: RNA processing > pre-mRNA splicing > U2-type-intron-specific major spliceosome > U2 small nuclear ribonucleoprotein particle (snRNP)

Genes assigned to this bin (1):
- Aqoxy3G01715
